Pathway: Phenylalanine metabolism - Zygotorulaspora mrakii
KEGG pathway zmk00360
Organism: Zygotorulaspora mrakii (Eukaryotes > Fungi > Ascomycetes > Saccharomycetes)
Genes are placed on KEGG's reference pathway by orthology. The organism may not use every step.
Only part of this genome's gene assignments is listed here.
Class: Metabolism > Amino acid metabolism

Reactions:
* Phenylpyruvate <=> L-Phenylalanine. L-Phenylalanine + 2-Oxoglutarate <=> Phenylpyruvate + L-Glutamate (R00694, EC 2.6.1.1, 2.6.1.5, 2.6.1.57, 2.6.1.9). Catalysed by histidinol-phosphate aminotransferase: HG535_0D02380; aromatic amino acid aminotransferase I / 2-aminoadipate transaminase: HG535_0B02410, HG535_0F03900; aromatic amino acid aminotransferase II: HG535_0G00510; aspartate aminotransferase, cytoplasmic: HG535_0D02790; aspartate aminotransferase, mitochondrial: HG535_0D03360.
* 2-Phenylacetamide => Phenylacetic acid. 2-Phenylacetamide + H2O <=> Phenylacetic acid + Ammonia (R02540, EC 3.5.1.4). Catalysed by amidase: HG535_0A03350, HG535_0C01680, HG535_0E00180, HG535_0E00200, HG535_0F06340, HG535_0G05180.
* L-Phenylalanine <=> Phenylpyruvate. L-Phenylalanine + Pyruvate <=> Phenylpyruvate + L-Alanine (R00692, EC 2.6.1.58). Catalysed by aromatic amino acid aminotransferase II: HG535_0G00510.
* Phenethylamine <=> Phenylacetaldehyde. Phenethylamine + Oxygen + H2O <=> Phenylacetaldehyde + Ammonia + Hydrogen peroxide (R02613, EC 1.4.3.21). Catalysed by primary-amine oxidase: HG535_0D04000.
